# Protein biosynthesis > organelle machinery > plastidial ribosome > large ribosomal subunit proteome > component psRPL13

Organism: Oryza sativa ssp. indica
Source: MapMan bin assignment (PLAZA 5.0)

Genes assigned to this bin (1):
- OsR498G0101994100.01

Identifier: 17.7.2.1.11
Parent bin: Protein biosynthesis > organelle machinery > plastidial ribosome > large ribosomal subunit proteome
